Pyridoxine 5'-phosphate biosynthesis in Oharaeibacter diazotrophicus

Class: Cofactor biosynthesis. Proteins placed by automatic annotation (unreviewed entries).

Sub-pathway: pyridoxine 5'-phosphate from D-erythrose 4-phosphate
Step 4 of 5: 4-hydroxythreonine-4-phosphate dehydrogenase (EC 1.1.1.262). Genes: pdxA (EDD54_0646, A0A4R6RJY8)
  4-(phosphooxy)-L-threonine + NAD(+) = 3-amino-2-oxopropyl phosphate + CO2 + NADH [RHEA:32275]
Step 5 of 5: pyridoxine 5'-phosphate synthase (EC 2.6.99.2). Genes: pdxJ (EDD54_2471, A0A4R6RJ00)
  3-amino-2-oxopropyl phosphate + 1-deoxy-D-xylulose 5-phosphate = pyridoxine 5'-phosphate + phosphate + 2 H2O + H(+) [RHEA:15265]
